Organism: Canis lupus familiaris

Ligands in cell-cell communication lists:
BDNF (Neurotrophic factor BDNF precursor form): listed by ConnectomeDB2025; inferred from the human pair; PMID 7644540, 7679912, 9312147
NTF3: listed by ConnectomeDB2025; inferred from the human pair; PMID 8621424
NTF4: listed by ConnectomeDB2025; inferred from the human pair; PMID 11855816, 7679912

Receptor: NTRK2